Lipopolysaccharide biosynthesis in Paludibacterium purpuratum

Class: Bacterial outer membrane biogenesis. Proteins placed by automatic annotation (unreviewed entries).

Member: 3-deoxy-8-phosphooctulonate synthase (EC 2.5.1.55). Genes: kdsA (DFP86_106239, A0A4R7B8N9)
  D-arabinose 5-phosphate + phosphoenolpyruvate + H2O = 3-deoxy-alpha-D-manno-2-octulosonate-8-phosphate + phosphate [RHEA:14053]
